MapMan bin: Protein modification > phosphorylation > protein serine/threonine phosphatase superfamily > PPP Fe-Zn-dependent phosphatase families > PP2A-class  phosphatase complexes > catalytic component C
Species: Spirodela polyrhiza
Database: MapMan bin assignment (MapMan store resource 545)
Identifier: 18.4.25.1.2.5
Parent bin: Protein modification > phosphorylation > protein serine/threonine phosphatase superfamily > PPP Fe-Zn-dependent phosphatase families > PP2A-class  phosphatase complexes

Genes assigned to this bin (3):
- spipo24g0017100
- spipo2g0062700
- spipo9g0010500
